L-leucine biosynthesis in Amycolatopsis japonica

Class: Amino-acid biosynthesis. Proteins placed by automatic annotation (unreviewed entries).

Sub-pathway: L-leucine from 3-methyl-2-oxobutanoate
Step 1 of 4: 2-isopropylmalate synthase (EC 2.3.3.13). Genes: leuA (AJAP_39960, A0A075V8S3)
  3-methyl-2-oxobutanoate + acetyl-CoA + H2O = (2S)-2-isopropylmalate + CoA + H(+) [RHEA:21524]
Step 2 of 4: 3-isopropylmalate dehydratase (EC 4.2.1.33). Genes: leuD (AJAP_08685, A0A075UKG7), leuC (AJAP_08680, A0A075UQM3)
  (2R,3S)-3-isopropylmalate = (2S)-2-isopropylmalate [RHEA:32287]
Step 3 of 4: 3-isopropylmalate dehydrogenase (EC 1.1.1.85). Genes: leuB (AJAP_08295, A0A075UQA1)
  (2R,3S)-3-isopropylmalate + NAD(+) = 4-methyl-2-oxopentanoate + CO2 + NADH [RHEA:32271]
Step 4 of 4: branched-chain-amino-acid transaminase (EC 2.6.1.42). Genes: ilvE (AJAP_10725, A0A075UXU5)
  L-leucine + 2-oxoglutarate = 4-methyl-2-oxopentanoate + L-glutamate [RHEA:18321]
  L-valine + 2-oxoglutarate = 3-methyl-2-oxobutanoate + L-glutamate [RHEA:24813]
  L-isoleucine + 2-oxoglutarate = (S)-3-methyl-2-oxopentanoate + L-glutamate [RHEA:24801]
